AGORA2 Paraburkholderia sediminicola LMG 24238: Phenylalanine metabolism
Organism: Paraburkholderia sediminicola LMG 24238
15 reactions and 26 genes.
Reactions are grouped by the subsystem they have in other AGORA2 strains.

1. 3-deoxy-D-arabino-heptulosonate 7-phosphate synthetase (DDPA), EC 4.1.2.15
   D-Erythrose 4-phosphate + H2O + Phosphoenolpyruvate => 2-Dehydro-3-deoxy-D-arabino-heptonate 7-phosphate + phosphate  (cytoplasm)
   Genes: unknown gene and (BLT79_RS16880 or BLT79_RS08530) and unknown gene

2. 3-dehydroquinate synthase (DHQS), EC 4.2.3.4
   2-Dehydro-3-deoxy-D-arabino-heptonate 7-phosphate => 3-Dehydroquinate + phosphate  (cytoplasm)
   Genes: BLT79_RS27610

3. 3-dehydroquinate dehydratase, irreversible (DHQTi), EC 4.2.1.10
   3-Dehydroquinate => 3-Dehydroshikimate + H2O  (cytoplasm)
   Genes: BLT79_RS24640 or BLT79_RS29045

4. shikimate dehydrogenase (SHK3Dr), EC 1.1.1.25
   3-Dehydroshikimate + H+ + NADPH <=> NADP+ + Shikimate  (cytoplasm)
   Genes: BLT79_RS24670 or BLT79_RS29040

5. shikimate kinase (SHKK), EC 2.7.1.71
   ATP + Shikimate => ADP + H+ + Shikimate 5-phosphate  (cytoplasm)
   Genes: BLT79_RS27615

6. 3-phosphoshikimate 1-carboxyvinyltransferase (PSCVT), EC 2.5.1.19
   Phosphoenolpyruvate + Shikimate 5-phosphate <=> 5-O-(1-Carboxyvinyl)-3-phosphoshikimate + phosphate  (cytoplasm)
   Genes: BLT79_RS03060

7. chorismate synthase (CHORS), EC 4.2.3.5
   5-O-(1-Carboxyvinyl)-3-phosphoshikimate => chorismate + phosphate  (cytoplasm)
   Genes: BLT79_RS17475

8. chorismate mutase (CHORM), EC 5.4.99.5
   chorismate => Prephenate  (cytoplasm)
   Genes: BLT79_RS02645

9. L-arogenate:2-oxoglutarate aminotransferase (LARGNAT), EC 2.6.1.57
   L-Arogenate + Oxaloacetate <=> L-aspartate + Prephenate  (cytoplasm)
   Genes: BLT79_RS25400 or BLT79_RS03050

10. prephenate dehydratase (PPNDH), EC 4.2.1.51
   H+ + Prephenate => CO2 + H2O + keto-phenylpyruvate  (cytoplasm)
   Genes: BLT79_RS03045 or BLT79_RS06535

11. Phenylalanine Transaminase (PHETA1), EC 2.6.1.1, 2.6.1.42, 2.6.1.5, 2.6.1.57, 2.6.1.58, 2.6.1.9
   2-Oxoglutarate + L-phenylalanine <=> L-glutamate + keto-phenylpyruvate  (cytoplasm)
   Genes: BLT79_RS25400 or (BLT79_RS03050 and (BLT79_RS22590 or BLT79_RS14575)) or BLT79_RS28670 or BLT79_RS25400

12. Phenylpyruvate:Oxygen Oxidoreductase (Hydroxylating, Decarboxylating) (PPOR), EC 1.13.11.27
   O2 + keto-phenylpyruvate => 2-Hydroxyphenylacetate + CO2  (cytoplasm)
   Genes: BLT79_RS33130 or BLT79_RS29050 or BLT79_RS18405 or BLT79_RS29585

13. 2-oxopent-4-enoate hydratase (OP4ENH), EC 4.2.1.80
   H2O + 2-Oxopent-4-enoate => 4-Hydroxy-2-oxopentanoate  (cytoplasm)
   Genes: BLT79_RS23070 or BLT79_RS15815

14. Phenylacetate Coenzyme A Ligase (PACCOAL), EC 6.2.1.30
   ATP + CoA + phenylacetate => AMP + phenylacetyl-CoA(4-) + Diphosphate  (cytoplasm)
   Genes: BLT79_RS22920

15. L-Phenylalanine Carboxy-Lyase (PHYCBOXL), EC 4.1.1.28, 4.1.1.53
   H+ + L-phenylalanine => CO2 + 2-phenylethanamine  (cytoplasm)
   Genes: BLT79_RS04075

Genes: BLT79_RS02645, BLT79_RS17475, BLT79_RS16880, BLT79_RS08530, BLT79_RS27610, BLT79_RS24640, BLT79_RS29045, BLT79_RS25400, BLT79_RS03050, BLT79_RS23070, BLT79_RS15815, BLT79_RS22920, BLT79_RS22590, BLT79_RS14575, BLT79_RS28670, BLT79_RS04075, BLT79_RS03045, BLT79_RS06535, BLT79_RS33130, BLT79_RS29050, BLT79_RS18405, BLT79_RS29585, BLT79_RS03060, BLT79_RS24670, BLT79_RS29040, BLT79_RS27615